Pathway: Nitrogen metabolism - Hirschia baltica
KEGG pathway hba00910
Organism: Hirschia baltica (Prokaryotes > Bacteria > Alphaproteobacteria > Hirschia)
Genes are placed on KEGG's reference pathway by orthology. The organism may not use every step.
Class: Metabolism > Energy metabolism

[Genes]
  Hbal_2784: ABC-type nitrate/sulfonate/bicarbonate transport system [K15576]
  Hbal_2783: binding-protein-dependent transport systems inner membrane component [K15577]
  Hbal_2782: nitrate ABC transporter, ATPase subunits [K15578; EC 7.3.2.4]

[Modules complete in this genome]
  Assimilatory nitrate reduction, nitrate => ammonia (M00531)
